Mycobactin biosynthesis in Tsukamurella conjunctivitidis

Class: Siderophore biosynthesis. Proteins placed by automatic annotation (unreviewed entries).

Other members. Genes: FK530_19055 (A0A5C5RY99), FK530_19520 (A0A5C5RYP5), FK530_01605 (A0A5C5S520), FK530_00135 (A0A5C5S7D3), FK530_01590 (A0A5C5S7P8)
